Organism: Rhizobium favelukesii. Proteins placed by automatic annotation (unreviewed entries).

Member: tRNA (guanine(46)-N(7))-methyltransferase (EC 2.1.1.33). Genes: trmB (LPU83_0458, W6RP92)
  guanosine(46) in tRNA + S-adenosyl-L-methionine = N(7)-methylguanosine(46) in tRNA + S-adenosyl-L-homocysteine [RHEA:42708]

Pathway: N(7)-methylguanine-tRNA biosynthesis (trna modification) in Rhizobium favelukesii.
